Photosynthesis > photophosphorylation > photosystem II > photosynthetic acclimation > acclimation factor activities > acclimation factor (APE)
Oryza sativa Kitaake, MapMan bin assignment (PLAZA 5.0)

Identifier: 1.1.1.5.5.2
Parent bin: Photosynthesis > photophosphorylation > photosystem II > photosynthetic acclimation > acclimation factor activities

Genes assigned to this bin (1):
- OsKitaake08g128400
